beta-Alanine metabolism - Sulfitobacter indolifex
KEGG pathway sinl00410
Organism: Sulfitobacter indolifex (Prokaryotes > Bacteria > Alphaproteobacteria > Sulfitobacter)
Derived from the reference map by orthology, which does not show that the pathway is active here.
Class: Metabolism > Metabolism of other amino acids

Pyrimidine degradation, uracil => beta-alanine, thymine => 3-aminoisobutanoate (module M00046, complete in this genome):
1. Uracil <=> 5,6-Dihydrouracil. 5,6-Dihydrouracil + NAD+ <=> Uracil + NADH + H+ (R00977, EC 1.3.1.1). Catalysed by dihydropyrimidine dehydrogenase (NAD+) subunit PreT: preT (DSM14862_02876); dihydropyrimidine dehydrogenase (NAD+) subunit PreA: preA (DSM14862_02875).
2. 5,6-Dihydrouracil <=> 3-Ureidopropionate. 5,6-Dihydrouracil + H2O <=> 3-Ureidopropionate (R02269, EC 3.5.2.2). Catalysed by dihydropyrimidinase: DSM14862_02828, dht (DSM14862_02871).
3. 3-Ureidopropionate <=> beta-Alanine. 3-Ureidopropionate + H2O <=> beta-Alanine + CO2 + Ammonia (R00905, EC 3.5.1.6). Catalysed by beta-ureidopropionase / N-carbamoyl-L-amino-acid hydrolase: amaB (DSM14862_00460), hyuC (DSM14862_02872).
4. New starting compound: Thymine => (R)-5,6-Dihydrothymine. (R)-5,6-Dihydrothymine + NAD+ <=> Thymine + NADH + H+ (R11026, EC 1.3.1.1). Catalysed by dihydropyrimidine dehydrogenase (NAD+) subunit PreT: preT; dihydropyrimidine dehydrogenase (NAD+) subunit PreA: preA.
5. (R)-5,6-Dihydrothymine => (R)-3-Ureidoisobutyrate. (R)-5,6-Dihydrothymine + H2O <=> (R)-3-Ureidoisobutyrate (R03055, EC 3.5.2.2). Catalysed by dihydropyrimidinase: DSM14862_02828, dht.
6. (R)-3-Ureidoisobutyrate => (R)-3-Amino-2-methylpropanoate. (R)-3-Ureidoisobutyrate + H2O <=> (R)-3-Amino-2-methylpropanoate + CO2 + Ammonia (R04666, EC 3.5.1.6). Catalysed by beta-ureidopropionase / N-carbamoyl-L-amino-acid hydrolase: amaB, hyuC.

Further reactions:
- Propenoyl-CoA <=> 3-Hydroxypropionyl-CoA. 3-Hydroxypropionyl-CoA <=> Propenoyl-CoA + H2O (R03045, EC 4.2.1.17). Catalysed by 3-hydroxyacyl-CoA dehydrogenase / enoyl-CoA hydratase / 3-hydroxybutyryl-CoA epimerase: fadJ_1 (DSM14862_00578), fadJ_2 (DSM14862_00737).
- 3-Oxopropanoate => Acetyl-CoA. 3-Oxopropanoate + CoA + NAD+ <=> Acetyl-CoA + CO2 + NADH + H+ (R00705, EC 1.2.1.18, 1.2.1.27). Catalysed by malonate-semialdehyde dehydrogenase (acetylating) / methylmalonate-semialdehyde dehydrogenase: bauC (DSM14862_01799).
- 3-Oxopropanoate => Acetyl-CoA. 3-Oxopropanoate + CoA + NADP+ <=> Acetyl-CoA + CO2 + NADPH + H+ (R00706, EC 1.2.1.18). Catalysed by malonate-semialdehyde dehydrogenase (acetylating) / methylmalonate-semialdehyde dehydrogenase: bauC.
- beta-Alanine <=> 3-Oxopropanoate. beta-Alanine + 2-Oxoglutarate <=> 3-Oxopropanoate + L-Glutamate (R00908, EC 2.6.1.19). Catalysed by 4-aminobutyrate aminotransferase / (S)-3-amino-2-methylpropionate transaminase / 5-aminovalerate transaminase: davT (DSM14862_00141).
- 3-Aminopropanal => beta-Alanine. 3-Aminopropanal + NAD+ + H2O <=> beta-Alanine + NADH + H+ (R00904, EC 1.2.1.3). Catalysed by aldehyde dehydrogenase (NAD+): aldA (DSM14862_00442), ald_1 (DSM14862_01305), betB_2 (DSM14862_03867).
- 4-Aminobutyraldehyde => 4-Aminobutanoate. 4-Aminobutyraldehyde + NAD+ + H2O <=> 4-Aminobutanoate + NADH + H+ (R02549, EC 1.2.1.3). Catalysed by aldehyde dehydrogenase (NAD+): aldA, ald_1, betB_2.
- 1,3-Diaminopropane => 3-Aminopropanal. 1,3-Diaminopropane + Oxygen + H2O <=> 3-Aminopropanal + Ammonia + Hydrogen peroxide (R03139, EC 1.4.3.21). Catalysed by primary-amine oxidase: maoA (DSM14862_02085).

Modules complete in this genome:
- Pyrimidine degradation, uracil => beta-alanine, thymine => 3-aminoisobutanoate (M00046)
